Cholesterol metabolism in Eubucco bourcierii

Class: Steroid metabolism. Proteins placed by automatic annotation (unreviewed entries).

Member: glucosylceramidase (EC 3.2.1.45); galactosylceramidase (EC 3.2.1.46). Genes: Gba_0 (EUBBOU_R00134, A0A7K8XVK8)
  a beta-D-glucosyl-(1<->1')-N-acylsphing-4-enine + H2O = an N-acylsphing-4-enine + D-glucose [RHEA:13269]
  cholesteryl 3-beta-D-glucoside + H2O = cholesterol + D-glucose [RHEA:11956]
  a beta-D-glucosyl-(1<->1')-N-acylsphing-4-enine + cholesterol = cholesteryl 3-beta-D-glucoside + an N-acylsphing-4-enine [RHEA:58264]
  a beta-D-galactosyl-(1<->1')-N-acylsphing-4-enine + H2O = D-galactose + an N-acylsphing-4-enine [RHEA:14297]
  1-(beta-D-galactosyl)-N-dodecanoylsphing-4-enine + cholesterol = cholesteryl 3-beta-D-galactoside + N-dodecanoylsphing-4-enine [RHEA:70255]
  beta-D-glucosyl-N-(9Z-octadecenoyl)-sphing-4E-enine + cholesterol = N-(9Z-octadecenoyl)-sphing-4-enine + cholesteryl 3-beta-D-glucoside [RHEA:58324]
  a beta-D-galactosyl-(1<->1')-N-acylsphing-4-enine + cholesterol = cholesteryl 3-beta-D-galactoside + an N-acylsphing-4-enine [RHEA:70235]
  beta-D-glucosyl-N-dodecanoylsphing-4-enine + cholesterol = N-dodecanoylsphing-4-enine + cholesteryl 3-beta-D-glucoside [RHEA:70307]
  beta-D-glucosyl-N-octanoylsphing-4E-enine + cholesterol = N-octanoylsphing-4-enine + cholesteryl 3-beta-D-glucoside [RHEA:70303]
  beta-D-glucosyl-(1<->1')-N-(15Z-tetracosenoyl)-sphing-4-enine + cholesterol = N-(15Z-tetracosenoyl)-sphing-4-enine + cholesteryl 3-beta-D-glucoside [RHEA:70315]
  a beta-D-xylosyl-(1<->1')-N-acylsphing-4-enine + cholesterol = cholesteryl 3-beta-D-xyloside + an N-acylsphing-4-enine [RHEA:70239]
  beta-D-glucosyl-(1<->1)-N-octadecanoylsphing-4-enine + cholesterol = cholesteryl 3-beta-D-glucoside + N-octadecanoylsphing-4-enine [RHEA:70311]
  beta-D-xylosyl-(1<->1')-N-(9Z-octadecenoyl)-sphing-4-enine + cholesterol = cholesteryl 3-beta-D-xyloside + N-(9Z-octadecenoyl)-sphing-4-enine [RHEA:70251]
Member: adrenodoxin-NADP(+) reductase (EC 1.18.1.6). Genes: Fdxr (EUBBOU_R05051, A0A7K8XKW5)
  2 reduced [adrenodoxin] + NADP(+) + H(+) = 2 oxidized [adrenodoxin] + NADPH [RHEA:42312]
Member: galactosylceramidase (EC 3.2.1.46); glucosylceramidase (EC 3.2.1.45). Genes: Gba_1 (EUBBOU_R00138, A0A7K8XUD6)
  a beta-D-galactosyl-(1<->1')-N-acylsphing-4-enine + cholesterol = cholesteryl 3-beta-D-galactoside + an N-acylsphing-4-enine [RHEA:70235]
  a beta-D-galactosyl-(1<->1')-N-acylsphing-4-enine + H2O = D-galactose + an N-acylsphing-4-enine [RHEA:14297]
  cholesteryl 3-beta-D-glucoside + H2O = cholesterol + D-glucose [RHEA:11956]
  a beta-D-glucosyl-(1<->1')-N-acylsphing-4-enine + H2O = an N-acylsphing-4-enine + D-glucose [RHEA:13269]
  a beta-D-glucosyl-(1<->1')-N-acylsphing-4-enine + cholesterol = cholesteryl 3-beta-D-glucoside + an N-acylsphing-4-enine [RHEA:58264]
  1-(beta-D-galactosyl)-N-dodecanoylsphing-4-enine + cholesterol = cholesteryl 3-beta-D-galactoside + N-dodecanoylsphing-4-enine [RHEA:70255]
  beta-D-glucosyl-N-(9Z-octadecenoyl)-sphing-4E-enine + cholesterol = N-(9Z-octadecenoyl)-sphing-4-enine + cholesteryl 3-beta-D-glucoside [RHEA:58324]
  beta-D-glucosyl-(1<->1)-N-octadecanoylsphing-4-enine + cholesterol = cholesteryl 3-beta-D-glucoside + N-octadecanoylsphing-4-enine [RHEA:70311]
  beta-D-xylosyl-(1<->1')-N-(9Z-octadecenoyl)-sphing-4-enine + cholesterol = cholesteryl 3-beta-D-xyloside + N-(9Z-octadecenoyl)-sphing-4-enine [RHEA:70251]
  beta-D-glucosyl-N-octanoylsphing-4E-enine + cholesterol = N-octanoylsphing-4-enine + cholesteryl 3-beta-D-glucoside [RHEA:70303]
  beta-D-glucosyl-(1<->1')-N-(15Z-tetracosenoyl)-sphing-4-enine + cholesterol = N-(15Z-tetracosenoyl)-sphing-4-enine + cholesteryl 3-beta-D-glucoside [RHEA:70315]
  beta-D-glucosyl-N-dodecanoylsphing-4-enine + cholesterol = N-dodecanoylsphing-4-enine + cholesteryl 3-beta-D-glucoside [RHEA:70307]
  a beta-D-xylosyl-(1<->1')-N-acylsphing-4-enine + cholesterol = cholesteryl 3-beta-D-xyloside + an N-acylsphing-4-enine [RHEA:70239]
Member: galactosylceramidase (EC 3.2.1.46); glucosylceramidase (EC 3.2.1.45). Genes: Gba_2 (EUBBOU_R00139, A0A7K8XV56)
  a beta-D-galactosyl-(1<->1')-N-acylsphing-4-enine + cholesterol = cholesteryl 3-beta-D-galactoside + an N-acylsphing-4-enine [RHEA:70235]
  beta-D-glucosyl-N-(9Z-octadecenoyl)-sphing-4E-enine + cholesterol = N-(9Z-octadecenoyl)-sphing-4-enine + cholesteryl 3-beta-D-glucoside [RHEA:58324]
  1-(beta-D-galactosyl)-N-dodecanoylsphing-4-enine + cholesterol = cholesteryl 3-beta-D-galactoside + N-dodecanoylsphing-4-enine [RHEA:70255]
  a beta-D-galactosyl-(1<->1')-N-acylsphing-4-enine + H2O = D-galactose + an N-acylsphing-4-enine [RHEA:14297]
  a beta-D-glucosyl-(1<->1')-N-acylsphing-4-enine + cholesterol = cholesteryl 3-beta-D-glucoside + an N-acylsphing-4-enine [RHEA:58264]
  a beta-D-glucosyl-(1<->1')-N-acylsphing-4-enine + H2O = an N-acylsphing-4-enine + D-glucose [RHEA:13269]
  cholesteryl 3-beta-D-glucoside + H2O = cholesterol + D-glucose [RHEA:11956]
  beta-D-glucosyl-(1<->1)-N-octadecanoylsphing-4-enine + cholesterol = cholesteryl 3-beta-D-glucoside + N-octadecanoylsphing-4-enine [RHEA:70311]
  beta-D-xylosyl-(1<->1')-N-(9Z-octadecenoyl)-sphing-4-enine + cholesterol = cholesteryl 3-beta-D-xyloside + N-(9Z-octadecenoyl)-sphing-4-enine [RHEA:70251]
  beta-D-glucosyl-N-octanoylsphing-4E-enine + cholesterol = N-octanoylsphing-4-enine + cholesteryl 3-beta-D-glucoside [RHEA:70303]
  beta-D-glucosyl-(1<->1')-N-(15Z-tetracosenoyl)-sphing-4-enine + cholesterol = N-(15Z-tetracosenoyl)-sphing-4-enine + cholesteryl 3-beta-D-glucoside [RHEA:70315]
  a beta-D-xylosyl-(1<->1')-N-acylsphing-4-enine + cholesterol = cholesteryl 3-beta-D-xyloside + an N-acylsphing-4-enine [RHEA:70239]
  beta-D-glucosyl-N-dodecanoylsphing-4-enine + cholesterol = N-dodecanoylsphing-4-enine + cholesteryl 3-beta-D-glucoside [RHEA:70307]
Member: galactosylceramidase (EC 3.2.1.46); glucosylceramidase (EC 3.2.1.45). Genes: Gba_3 (EUBBOU_R00140, A0A7K8XUE6)
  1-(beta-D-galactosyl)-N-dodecanoylsphing-4-enine + cholesterol = cholesteryl 3-beta-D-galactoside + N-dodecanoylsphing-4-enine [RHEA:70255]
  beta-D-glucosyl-N-(9Z-octadecenoyl)-sphing-4E-enine + cholesterol = N-(9Z-octadecenoyl)-sphing-4-enine + cholesteryl 3-beta-D-glucoside [RHEA:58324]
  a beta-D-galactosyl-(1<->1')-N-acylsphing-4-enine + cholesterol = cholesteryl 3-beta-D-galactoside + an N-acylsphing-4-enine [RHEA:70235]
  cholesteryl 3-beta-D-glucoside + H2O = cholesterol + D-glucose [RHEA:11956]
  a beta-D-galactosyl-(1<->1')-N-acylsphing-4-enine + H2O = D-galactose + an N-acylsphing-4-enine [RHEA:14297]
  a beta-D-glucosyl-(1<->1')-N-acylsphing-4-enine + H2O = an N-acylsphing-4-enine + D-glucose [RHEA:13269]
  a beta-D-glucosyl-(1<->1')-N-acylsphing-4-enine + cholesterol = cholesteryl 3-beta-D-glucoside + an N-acylsphing-4-enine [RHEA:58264]
  beta-D-glucosyl-N-octanoylsphing-4E-enine + cholesterol = N-octanoylsphing-4-enine + cholesteryl 3-beta-D-glucoside [RHEA:70303]
  beta-D-glucosyl-(1<->1')-N-(15Z-tetracosenoyl)-sphing-4-enine + cholesterol = N-(15Z-tetracosenoyl)-sphing-4-enine + cholesteryl 3-beta-D-glucoside [RHEA:70315]
  beta-D-glucosyl-(1<->1)-N-octadecanoylsphing-4-enine + cholesterol = cholesteryl 3-beta-D-glucoside + N-octadecanoylsphing-4-enine [RHEA:70311]
  beta-D-xylosyl-(1<->1')-N-(9Z-octadecenoyl)-sphing-4-enine + cholesterol = cholesteryl 3-beta-D-xyloside + N-(9Z-octadecenoyl)-sphing-4-enine [RHEA:70251]
  beta-D-glucosyl-N-dodecanoylsphing-4-enine + cholesterol = N-dodecanoylsphing-4-enine + cholesteryl 3-beta-D-glucoside [RHEA:70307]
  a beta-D-xylosyl-(1<->1')-N-acylsphing-4-enine + cholesterol = cholesteryl 3-beta-D-xyloside + an N-acylsphing-4-enine [RHEA:70239]
Other members. Genes: Star_0 (EUBBOU_R13768, A0A7K8X7Y5), Star_1 (EUBBOU_R11166, A0A7K8XBI4)
